Organism: Fragaria vesca
Source: MapMan bin assignment (PLAZA 5.0)

Genes assigned to this bin (1):
- FvH4_6g44960

MapMan bin: Coenzyme metabolism > lipoic acid biosynthesis > lipoate synthase
Identifier: 7.15.1
Parent bin: Coenzyme metabolism > lipoic acid biosynthesis
